Pathway: Novobiocin biosynthesis - Oceanidesulfovibrio marinus
KEGG pathway dms00401
Organism: Oceanidesulfovibrio marinus (Prokaryotes > Bacteria > Thermodesulfobacteriota > Oceanidesulfovibrio)
The steps and any description are KEGG's general ones. This genome's genes are matched to them by orthology.
Class: Metabolism > Biosynthesis of other secondary metabolites

Reactions
L-Tyrosine <=> 3-(4-Hydroxyphenyl)pyruvate. L-Tyrosine + 2-Oxoglutarate <=> 3-(4-Hydroxyphenyl)pyruvate + L-Glutamate (R00734, EC 2.6.1.1, 2.6.1.9). Catalysed by aspartate aminotransferase: E8L03_14165; histidinol-phosphate aminotransferase: hisC (E8L03_03205), hisC (E8L03_06855); aspartate aminotransferase: E8L03_08315.
Prephenate => 3-(4-Hydroxyphenyl)pyruvate. Prephenate + NAD+ <=> 3-(4-Hydroxyphenyl)pyruvate + CO2 + NADH + H+ (R01728, EC 1.3.1.12). Catalysed by chorismate mutase / prephenate dehydrogenase: E8L03_13405.
